A KEGG organism pathway
Organism: Atrimonas thermophila (Prokaryotes > Bacteria > Atribacterota > Atrimonas)
Projected from a reference pathway through KEGG orthologs, so not all of it need apply to this organism.

Reactions
Propanoyl-CoA => 2-Oxobutanoate. 2 Oxidized ferredoxin + 2-Oxobutanoate + CoA <=> 2 Reduced ferredoxin + Propanoyl-CoA + CO2 + 2 H+ (R01199, EC 1.2.7.1). Catalysed by pyruvate ferredoxin oxidoreductase alpha subunit: M15_22300; pyruvate ferredoxin oxidoreductase beta subunit: M15_22310; pyruvate ferredoxin oxidoreductase delta subunit: porD (M15_22290); pyruvate ferredoxin oxidoreductase gamma subunit: M15_22280.
Propanoyl phosphate <=> Propanoyl-CoA. Propanoyl-CoA + Orthophosphate <=> Propanoyl phosphate + CoA (R00921, EC 2.3.1.8). Catalysed by phosphate acetyltransferase: pta (M15_08530).
Thiamin diphosphate + 2-Oxobutanoate => 2-(alpha-Hydroxypropyl)thiamine diphosphate. 2-Oxobutanoate + Thiamin diphosphate <=> 2-(alpha-Hydroxypropyl)thiamine diphosphate + CO2 (R10996, EC 1.2.4.4). Catalysed by 2-oxoisovalerate dehydrogenase E1 component: M15_02830.
2-(alpha-Hydroxypropyl)thiamine diphosphate + Enzyme N6-(lipoyl)lysine <=> Enzyme N6-(S-propyldihydrolipoyl)lysine + Thiamin diphosphate (R10997, EC 1.2.4.4). Catalysed by 2-oxoisovalerate dehydrogenase E1 component: M15_02830.
Enzyme N6-(dihydrolipoyl)lysine => Enzyme N6-(lipoyl)lysine. Enzyme N6-(dihydrolipoyl)lysine + NAD+ <=> Enzyme N6-(lipoyl)lysine + NADH + H+ (R07618, EC 1.8.1.4). Catalysed by dihydrolipoyl dehydrogenase: lpdA_1 (M15_10850), lpdA_2 (M15_11020).
Propanoate <=> Propanoyl phosphate. ATP + Propanoate <=> ADP + Propanoyl phosphate (R01353, EC 2.7.2.1). Catalysed by acetate kinase: M15_08520, M15_17750.
Acetyl-CoA => Malonyl-CoA. ATP + Acetyl-CoA + HCO3- <=> ADP + Orthophosphate + Malonyl-CoA (R00742, EC 6.4.1.2). Catalysed by acetyl-CoA carboxylase, biotin carboxylase subunit: M15_17080.
Glycerone phosphate => Methylglyoxal. Glycerone phosphate <=> Methylglyoxal + Orthophosphate (R01016, EC 4.2.3.3). Catalysed by methylglyoxal synthase: M15_01690.

This pathway is Propanoate metabolism - Atrimonas thermophila.
KEGG pathway atho00640
Class: Metabolism > Carbohydrate metabolism
